Thiamine diphosphate biosynthesis in Aequorivita antarctica

Class: Cofactor biosynthesis. Proteins placed by automatic annotation (unreviewed entries).

Sub-pathway: thiamine phosphate from 4-amino-2-methyl-5-diphosphomethylpyrimidine and 4-methyl-5-(2-phosphoethyl)-thiazole
Step 1 of 1: thiamine phosphate synthase (EC 2.5.1.3). Genes: thiE (ESU54_04130, A0A5C6Z3J4)
  2-[(2R,5Z)-2-carboxy-4-methylthiazol-5(2H)-ylidene]ethyl phosphate + 4-amino-2-methyl-5-(diphosphooxymethyl)pyrimidine + 2 H(+) = thiamine phosphate + CO2 + diphosphate [RHEA:47844]
  4-methyl-5-(2-phosphooxyethyl)-thiazole + 4-amino-2-methyl-5-(diphosphooxymethyl)pyrimidine + H(+) = thiamine phosphate + diphosphate [RHEA:22328]
  2-(2-carboxy-4-methylthiazol-5-yl)ethyl phosphate + 4-amino-2-methyl-5-(diphosphooxymethyl)pyrimidine + 2 H(+) = thiamine phosphate + CO2 + diphosphate [RHEA:47848]

Sub-pathway: thiamine diphosphate from thiamine phosphate
Step 1 of 1: thiamine-phosphate kinase (EC 2.7.4.16). Genes: thiL (ESU54_06140, A0A5C6Z3S1)
  thiamine phosphate + ATP = thiamine diphosphate + ADP [RHEA:15913]
